SUMO1: predicted functional interactions
Reactome functional interaction network. Organism: Homo sapiens.

SUMO1 has a predicted functional interaction (classifier score) with ATF2 (0.89), BLM (0.89), EGR1 (0.89), HDAC6 (0.89), HIF1A (0.91), HSF1 (0.92), IFIH1 (0.89), INO80B (0.89), IRF1 (0.91), MYB (0.89), NUTF2 (0.89), PAX6 (0.91), RAD51 (0.89), RPA1 (0.89), SENP6 (0.92), SETX (0.89), SSRP1 (0.89), VCP (0.89).